TRNA-queuosine biosynthesis in Escherichia coli O139:H28 str. E24377A

Class: tRNA modification. Proteins placed by automatic annotation (unreviewed entries).

Member: epoxyqueuosine reductase (EC 1.17.99.6). Genes: queG (EcE24377A_4723, A7ZV34)
  epoxyqueuosine(34) in tRNA + AH2 = queuosine(34) in tRNA + A + H2O [RHEA:32159]
